Organism: Leptospira alexanderi serovar Manhao 3 str. L 60. Proteins placed by automatic annotation (unreviewed entries).

Other members. Genes: LEP1GSC062_2310 (V6I425)

Pathway: UDP-alpha-D-xylose biosynthesis (nucleotide-sugar biosynthesis) in Leptospira alexanderi serovar Manhao 3 str. L 60.
